Pathway: Two-component system - Borrelia miyamotoi CT14D4
KEGG pathway bmiy02020
Organism: Borrelia miyamotoi CT14D4 (Prokaryotes > Bacteria > Spirochaetota > Borrelia)
Projected from a reference pathway through KEGG orthologs, so not all of it need apply to this organism.
Class: Environmental Information Processing > Signal transduction

## Interactions and regulation (reference wiring, genes placed by orthology)
* The complex of RJ61_02780 [cheA]/RJ61_03280 [cheA] + RJ61_02900 [mcp] group (RJ61_02900 [mcp], RJ61_02905 [mcp], RJ61_03335 [mcp], RJ61_03340 [mcp]) + RJ61_02770 [cheW]/RJ61_01530 [cheW]/RJ61_03285 [cheW] activates RJ61_02705 [cheY]/RJ61_02795 [cheY]/RJ61_03295 [cheY] and RJ61_02785 [cheB]/RJ61_01990 [cheB] by phosphorylation.
* RJ61_02785 [cheB]/RJ61_01990 [cheB] inhibits RJ61_02900 [mcp] group by demethylation.
* RJ61_00195 [cheR]/RJ61_01985 [cheR] activates RJ61_02900 [mcp] group by methylation.
* RJ61_02015 [hk1] activates RJ61_02010 [rrp1] by phosphorylation.
* RJ61_02010 [rrp1] is linked to 3',5'-Cyclic diGMP (relation type not given).

## Genes
* RJ61_01035: phosphate ABC transporter substrate-binding protein [K02040]
* RJ61_00500: serine protease [K04771; EC 3.4.21.107]
* RJ61_03920: protease Do [K04771; EC 3.4.21.107]
* flaB (RJ61_00715): flagellin FlaB [K02406]
* RJ61_01375: Motility protein A [K02556]
* RJ61_02120: chromosomal replication initiation protein [K02313]
* RJ61_02840: D-alanyl-D-alanine carboxypeptidase [K07260; EC 3.4.17.14]
* RJ61_03780: histidine kinase [K13533; EC 2.7.13.3]
* RJ61_00870: carbon storage regulator [K03563]
* RJ61_00525: acetyl-CoA acetyltransferase [K00626; EC 2.3.1.9]
* RJ61_01935: glutamate transporter [K11103]
* RJ61_00195: chemotaxis protein CheR [K00575; EC 2.1.1.80]
* RJ61_01985: chemotaxis protein CheR [K00575; EC 2.1.1.80]
* RJ61_02900: chemotaxis protein [K03406]
* RJ61_02905: chemotaxis protein [K03406]
* RJ61_03335: chemotaxis protein [K03406]
* RJ61_03340: chemotaxis protein [K03406]
* RJ61_02770: chemotaxis protein CheW [K03408]
* RJ61_01530: chemotaxis protein CheW [K03408]
* RJ61_03285: chemotaxis protein CheW [K03408]
* RJ61_02780: chemotaxis protein CheA [K03407; EC 2.7.13.3]
* RJ61_03280: chemotaxis protein CheA [K03407; EC 2.7.13.3]
* RJ61_02705: histidine kinase [K03413]
* RJ61_02795: chemotaxis protein CheY [K03413]
* RJ61_03295: chemotaxis protein CheY [K03413]
* RJ61_02785: glutamate methylesterase [K03412; EC 3.1.1.61, 3.5.1.44]
* RJ61_01990: chemotaxis protein CheY [K03412; EC 3.1.1.61, 3.5.1.44]
* RJ61_02015: histidine kinase [K02489; EC 2.7.13.3]
* RJ61_02010: diguanylate cyclase [K18444]
